Organism: Brassica rapa
Source: MapMan bin assignment (PLAZA 5.0)

Genes assigned to this bin (1):
- BraA05t22667Z

MapMan bin: RNA processing > pre-mRNA splicing > U12-type-intron-specific minor spliceosome > U11/U12 small nuclear ribonucleoprotein particle (snRNP) > RNA chaperone (U11/U12-31K)
Identifier: 16.2.4.2.3
Parent bin: RNA processing > pre-mRNA splicing > U12-type-intron-specific minor spliceosome > U11/U12 small nuclear ribonucleoprotein particle (snRNP)
